Streptomyces sp. WAC 01529

Carbohydrate-active enzymes of this genome, by CAZy family (locus or protein name [GenBank protein]).
Taxonomy ID: 2203205
Lineage: cellular organisms; Bacteria; Terrabacteria group; Actinomycetota; Actinomycetes; Kitasatosporales; Streptomycetaceae; Streptomyces; unclassified Streptomyces
Glycoside Hydrolases (GH) in 101 proteins; GlycosylTransferases (GT) in 68 proteins; Polysaccharide Lyases (PL) in 6 proteins; Carbohydrate Esterases (CE) in 8 proteins; Auxiliary Activitys (AA) in 2 proteins; Carbohydrate-Binding Modules (CBM) in 36 proteins

GH1
  DMA15_11650 [AZM53167.1]
  DMA15_13140 [AZM53412.1]
GH2
  DMA15_29595 [AZM56234.1]
GH3
  DMA15_33875 [AZM56947.1]
  DMA15_32640 [AZM56745.1]
  DMA15_12955 [AZM57641.1]
  DMA15_10950 [AZM53054.1]
  DMA15_25175 [AZM55454.1]
GH3+CBM6
  DMA15_31945 [AZM56627.1]
GH4
  DMA15_32755 [AZM58058.1]
  DMA15_12340 [AZM53286.1]
GH5
  DMA15_03210 [AZM51708.1]
  DMA15_34080 [AZM56978.1]
  DMA15_31905 [AZM56619.1]
GH6
  DMA15_25920 [AZM55593.1]
  DMA15_31910 [AZM56620.1]
  DMA15_13365 [AZM53447.1]
  DMA15_08625 [AZM57534.1]
GH10+CBM13+GH62
  DMA15_34595 [AZM57062.1]
GH13
  DMA15_29385 (TreY) [AZM56200.1]
  DMA15_10020 [AZM52893.1]
  DMA15_34895 [AZM57112.1]
  DMA15_02865 (TreS) [AZM51656.1]
  DMA15_26135 (TreS) [AZM55632.1]
  DMA15_26140 [AZM55633.1]
  DMA15_02870 [AZM51657.1]
GH15
  DMA15_07790 [AZM52514.1]
  DMA15_07450 [AZM52457.1]
GH16
  DMA15_03000 [AZM51676.1]
  DMA15_26095 [AZM55625.1]
GH18
  DMA15_05405 [AZM52095.1]
  DMA15_34495 [AZM57048.1]
  DMA15_04680 [AZM51975.1]
GH18+CBM5
  DMA15_05505 [AZM57475.1]
GH20
  DMA15_22675 [AZM55024.1]
  DMA15_13880 [AZM53528.1]
  DMA15_13075 [AZM53400.1]
GH23
  DMA15_17165 [AZM57740.1]
  DMA15_12715 [AZM53340.1]
  DMA15_00745 [AZM51291.1]
GH25
  DMA15_26220 [AZM55647.1]
  DMA15_25400 [AZM55496.1]
GH27+CBM51
  DMA15_04040 [AZM51860.1]
GH29
  DMA15_01160 [AZM51361.1]
GH31
  DMA15_31950 [AZM56628.1]
  DMA15_05160 [AZM52052.1]
GH31+CBM51
  DMA15_06710 [AZM52328.1]
GH33
  DMA15_32485 [AZM56717.1]
  DMA15_10195 [AZM52922.1]
GH35
  DMA15_08885 [AZM52697.1]
GH38
  DMA15_29670 [AZM56248.1]
  DMA15_34085 [AZM56979.1]
GH39
  DMA15_07120 [AZM57495.1]
GH43
  DMA15_31980 [AZM56633.1]
GH43+CBM91
  DMA15_31885 [AZM56616.1]
GH46
  DMA15_30830 [AZM58018.1]
GH48
  DMA15_31900 [AZM56618.1]
GH51
  DMA15_31975 [AZM58037.1]
GH63
  DMA15_11395 [AZM53122.1]
GH64
  DMA15_32950 [AZM56798.1]
GH74
  DMA15_34600 [AZM58109.1]
GH77
  DMA15_12290 (MalQ) [AZM53276.1]
GH84+CBM32
  DMA15_12300 [AZM53278.1]
GH89
  DMA15_30880 [AZM56440.1]
  DMA15_09965 [AZM52885.1]
GH95
  DMA15_35100 [AZM57142.1]
GH101
  DMA15_08890 [AZM52698.1]
GH109
  DMA15_02220 [AZM51541.1]
GH114
  DMA15_01115 [AZM51354.1]
GH135
  DMA15_28925 [AZM56121.1]
GH154
  DMA15_33335 [AZM56862.1]
GH176
  DMA15_11390 [AZM53121.1]
  DMA15_28015 [AZM55960.1]
GH178
  DMA15_10590 [AZM52989.1]
GH184
  DMA15_24610 [AZM57885.1]
  DMA15_30310 [AZM56354.1]
GHnc
  DMA15_19745 [AZM54522.1]
  DMA15_07615 [AZM52483.1]
  DMA15_23655 [AZM55196.1]
  DMA15_24825 [AZM55394.1]
  DMA15_08720 [AZM52671.1]
  DMA15_03490 [AZM51756.1]
  DMA15_10665 [AZM53002.1]
  DMA15_14565 [AZM53647.1]
GHnc+CBM50
  DMA15_14780 [AZM53683.1]
  DMA15_33980 [AZM56963.1]
  DMA15_07350 [AZM52439.1]
  DMA15_07345 [AZM52438.1]
  DMA15_14775 [AZM53682.1]
  DMA15_03615 [AZM51781.1]
GT1
  DMA15_22750 [AZM55036.1]
  DMA15_16435 [AZM53964.1]
  DMA15_22765 [AZM55039.1]
  DMA15_35865 [AZM57275.1]
  DMA15_22735 [AZM55033.1]
  DMA15_22770 [AZM55040.1]
GT2
  DMA15_30220 [AZM57994.1]
  DMA15_04560 [AZM51955.1]
  DMA15_18055 [AZM54232.1]
  DMA15_22960 [AZM55076.1]
  DMA15_14135 [AZM53572.1]
  DMA15_19620 [AZM54500.1]
  DMA15_07100 [AZM52398.1]
  DMA15_19875 [AZM54542.1]
  DMA15_14085 [AZM53564.1]
  DMA15_13355 [AZM53445.1]
  DMA15_03300 [AZM51722.1]
  DMA15_05365 [AZM52087.1]
  DMA15_25910 [AZM55591.1]
  DMA15_14100 [AZM57671.1]
  DMA15_14090 [AZM53565.1]
  DMA15_14125 [AZM53571.1]
  DMA15_14160 [AZM53576.1]
  DMA15_14435 [AZM53623.1]
GT4
  DMA15_24810 [AZM55392.1]
  DMA15_19785 (fragment) [AZM54527.1]
  DMA15_14080 [AZM53563.1]
  DMA15_27225 [AZM55823.1]
  DMA15_02460 [AZM51585.1]
  DMA15_20045 [AZM54571.1]
  DMA15_16790 (MshA) [AZM57730.1]
  DMA15_28950 (fragment) [AZM56125.1]
  DMA15_10600 [AZM52991.1]
  DMA15_34035 [AZM58093.1]
  DMA15_19760 [AZM54525.1]
  DMA15_09520 [AZM52805.1]
  DMA15_07315 [AZM52434.1]
  DMA15_05835 [AZM52172.1]
  DMA15_28300 [AZM56013.1]
  DMA15_11030 [AZM53064.1]
  DMA15_07465 [AZM52460.1]
GT20
  DMA15_16480 [AZM53972.1]
GT28
  DMA15_25955 [AZM55600.1]
  DMA15_09240 (MurG) [AZM52759.1]
GT35
  DMA15_26150 [AZM55635.1]
GT39
  DMA15_15055 [AZM53731.1]
GT51
  DMA15_23695 [AZM55202.1]
  DMA15_15595 [AZM53826.1]
  DMA15_20160 [AZM54584.1]
  DMA15_00690 [AZM57383.1]
  DMA15_18580 [AZM54321.1]
  DMA15_13570 [AZM53481.1]
GT81
  DMA15_16475 [AZM53971.1]
GT87
  DMA15_11855 [AZM53201.1]
  DMA15_16300 (fragment) [AZM57722.1]
  DMA15_10685 [AZM53006.1]
GT89
  DMA15_12815 [AZM53355.1]
GT119
  DMA15_09245 (FtsW) [AZM52760.1]
  DMA15_11995 [AZM53226.1]
  DMA15_18860 [AZM54369.1]
  DMA15_25470 [AZM55509.1]
GT121
  DMA15_19775 [AZM57788.1]
GTnc
  DMA15_33215 [AZM58068.1]
  DMA15_07285 [AZM57499.1]
  DMA15_23155 [AZM55110.1]
  DMA15_14130 [AZM57672.1]
  DMA15_14370 [AZM53613.1]
  DMA15_07105 [AZM52399.1]
PL1+CE8
  DMA15_01295 [AZM51383.1]
PL3
  DMA15_31965 [AZM56631.1]
PL6
  DMA15_01155 [AZM51360.1]
PL8
  DMA15_33340 [AZM56863.1]
  DMA15_29615 [AZM56237.1]
PL31
  DMA15_08690 [AZM52665.1]
CE1
  DMA15_02165 [AZM51530.1]
CE4
  DMA15_00705 [AZM51284.1]
  DMA15_29740 [AZM56259.1]
  DMA15_34210 [AZM57002.1]
CE7
  DMA15_33975 [AZM56962.1]
CE9
  DMA15_16515 (NagA) [AZM53977.1]
CE14
  DMA15_23390 (McA) [AZM55150.1]
AA10
  DMA15_13330 [AZM57649.1]
  DMA15_07195 [AZM52416.1]
CBM2+GH18
  DMA15_25710 [AZM55554.1]
CBM5+GH19
  DMA15_33850 [AZM56943.1]
CBM6
  DMA15_19105 [AZM54413.1]
  DMA15_32535 [AZM56727.1]
CBM12
  DMA15_26175 [AZM55639.1]
CBM13
  DMA15_00725 [AZM51288.1]
  DMA15_04645 [AZM51968.1]
  DMA15_23720 [AZM55206.1]
  DMA15_30890 [AZM56442.1]
  DMA15_35660 [AZM57239.1]
CBM32+GH92+CBMnc
  DMA15_28760 (fragment) [AZM56093.1]
CBM35
  DMA15_16530 [AZM53979.1]
CBM42
  DMA15_34590 [AZM57061.1]
CBM48+GH13
  DMA15_29395 (GlgX) [AZM56202.1]
  DMA15_02860 [AZM51655.1]
  DMA15_02880 (GlgX) [AZM57423.1]
  DMA15_26125 [AZM55630.1]
  DMA15_26185 (GlgX) [AZM55641.1]
  DMA15_10000 [AZM52890.1]
  DMA15_29370 (TreZ) [AZM56197.1]
CBM50
  DMA15_03455 [AZM51750.1]
  DMA15_12750 [AZM53345.1]